Glycosylphosphatidylinositol (GPI)-anchor biosynthesis - Mirounga angustirostris (Northern elephant seal)
KEGG pathway mano00563
Organism: Mirounga angustirostris (Northern elephant seal) (Eukaryotes > Animals > Mammals > Carnivora)
Projected from a reference pathway through KEGG orthologs, so not all of it need apply to this organism.
Only part of this genome's gene assignments is listed here.
Class: Metabolism > Glycan biosynthesis and metabolism

## GPI-anchor remodeling (module M00983, complete in this genome)
(1) C22970 => C22971. C22970 + H2O <=> C22971 + Hexadecanoic acid (R13398, EC 3.-.-.-). Catalysed by GPI inositol-deacylase: PGAP1 (123838526).
(2) C22971 => C22963. C22971 + H2O <=> C22963 + Ethanolamine phosphate (R13399, EC 3.1.-.-). Catalysed by ethanolamine phosphate phosphodiesterase: MPPE1 (123852788).
(3) C22963 => C22964. C22963 + H2O <=> C22964 + Unsaturated fatty acid (R13394, EC 3.1.1.-). Catalysed by post-GPI attachment to proteins factor 3: PGAP3 (123854037).
(4) C22964 => C22965. C22964 + Stearoyl-CoA <=> C22965 + CoA (R13396, EC 2.3.1.-). Catalysed by post-GPI attachment to proteins factor 2: PGAP2 (123857454).

## GPI-anchor biosynthesis, core oligosaccharide (module M00065, partly present)
(1) 1-Phosphatidyl-D-myo-inositol => (GlcNAc)1 (Ino-P)1. UDP-N-acetyl-D-glucosamine + 1-Phosphatidyl-D-myo-inositol <=> UDP + G00143 (R05916, EC 2.4.1.198). Catalysed by phosphatidylinositol N-acetylglucosaminyltransferase subunit A: PIGA (123844463); phosphatidylinositol N-acetylglucosaminyltransferase subunit H: PIGH (123861709); phosphatidylinositol N-acetylglucosaminyltransferase subunit C: PIGC (123846236); phosphatidylinositol N-acetylglucosaminyltransferase subunit Q: PIGQ (123844296); phosphatidylinositol N-acetylglucosaminyltransferase subunit P: 123858303; dolichol phosphate-mannose biosynthesis regulatory protein: DPM2 (123850030); phosphatidylinositol N-acetylglucosaminyltransferase subunit Y: 123834706, 123845609.
(2) (GlcNAc)1 (Ino-P)1 => (GlcN)1 (Ino-P)1. G00143 + H2O <=> G00144 + Acetate (R05917, EC 3.5.1.89). Catalysed by N-acetylglucosaminylphosphatidylinositol deacetylase: PIGL (123854485).
(3) (GlcN)1 (Ino-P)1 => (GlcN)1 (Ino(acyl)-P)1. Reaction R05918.
(4) (GlcN)1 (Ino(acyl)-P)1 => (GlcN)1 (Ino(acyl)-P)1 (Man)1. Dolichyl phosphate D-mannose + G00145 <=> Dolichyl phosphate + G00146 (R05919, EC 2.4.1.-). Catalysed by GPI mannosyltransferase 1 subunit M: PIGM (123845302); GPI mannosyltransferase 1 subunit X: PIGX (123862859).
(5) (GlcN)1 (Ino(acyl)-P)1 (Man)1 <=> (GlcN)1 (Ino(acyl)-P)1 (Man)2. G00146 + Dolichyl phosphate D-mannose <=> G13128 + Dolichyl phosphate (R12350, EC 2.4.1.-). Catalysed by GPI mannosyltransferase 2: PIGV (123859914).
(6) (GlcN)1 (Ino(acyl)-P)1 (Man)2 <=> (GlcN)1 (Ino(acyl)-P)1 (Man)2 (EtN)1 (P)1. G13128 + Phosphatidylethanolamine <=> G00148 + 1,2-Diacyl-sn-glycerol (R12351, EC 2.7.-.-). Catalysed by GPI ethanolamine phosphate transferase 1: PIGN (123852543).
(7) (GlcN)1 (Ino(acyl)-P)1 (Man)2 (EtN)1 (P)1 => (GlcN)1 (Ino(acyl)-P)1 (Man)3 (EtN)1 (P)1. Dolichyl phosphate D-mannose + G00148 <=> Dolichyl phosphate + G00149 (R05922, EC 2.4.1.-). Catalysed by GPI mannosyltransferase 3: PIGB (123861185).
(8) (GlcN)1 (Ino(acyl)-P)1 (Man)3 (EtN)1 (P)1 => (GlcN)1 (Ino(acyl)-P)1 (Man)3 (EtN)2 (P)2. Phosphatidylethanolamine + G00149 <=> 1,2-Diacyl-sn-glycerol + G13044 (R08107, EC 2.7.-.-). Catalysed by GPI ethanolamine phosphate transferase 2/3 subunit F: PIGF (123851350), 123862469.
(9) (GlcN)1 (Ino(acyl)-P)1 (Man)3 (EtN)2 (P)2 => (GlcN)1 (Ino(acyl)-P)1 (Man)3 (EtN)3 (P)3. Phosphatidylethanolamine + G13044 <=> 1,2-Diacyl-sn-glycerol + G13152 (R12702, EC 2.7.-.-). Catalysed by GPI ethanolamine phosphate transferase 2/3 subunit F: PIGF, 123862469; ethanolamine phosphate transferase 2 subunit G: PIGG (123848801).

## Further reactions
Dolichyl phosphate D-mannose + (GlcN)1 (Ino(acyl)-P)1 (Man)3 (EtN)1 (P)1 => (GlcN)1 (Ino(acyl)-P)1 (Man)4 (EtN)1 (P)1. Dolichyl phosphate D-mannose + G00149 <=> Dolichyl phosphate + G00140 (R07129, EC 2.4.1.-). Catalysed by GPI mannosyltransferase 4: PIGZ (123863494).
(GlcN)1 (Ino(acyl)-P)1 (Man)4 (EtN)1 (P)1 + Phosphatidylethanolamine => (GlcN)1 (Ino(acyl)-P)1 (Man)4 (EtN)2 (P)2. Phosphatidylethanolamine + G00140 <=> 1,2-Diacyl-sn-glycerol + G00141 (R05923, EC 2.7.-.-). Catalysed by GPI ethanolamine phosphate transferase 2/3 subunit F: PIGF, 123862469.
(GlcN)1 (Ino(acyl)-P)1 (Man)4 (EtN)2 (P)2 + Phosphatidylethanolamine => (GlcN)1 (Ino(acyl)-P)1 (Man)4 (EtN)3 (P)3. Phosphatidylethanolamine + G00141 <=> 1,2-Diacyl-sn-glycerol + G00151 (R05924, EC 2.7.-.-). Catalysed by GPI ethanolamine phosphate transferase 2/3 subunit F: PIGF, 123862469; ethanolamine phosphate transferase 2 subunit G: PIGG.
C22972 => Hexadecanoic acid + C22966. C22972 + H2O <=> C22966 + Hexadecanoic acid (R12687, EC 3.-.-.-). Catalysed by GPI inositol-deacylase: PGAP1.
C22966 => C22967. C22966 + H2O <=> C22967 + Unsaturated fatty acid (R13395, EC 3.1.1.-). Catalysed by post-GPI attachment to proteins factor 3: PGAP3.
(GlcN)1 (Man)3 (EtN)2 (P)2 (protein)1 (Ino-P)1 => (GalNAc)1 (GlcN)1 (Man)3 (EtN)2 (P)2 (protein)1 (Ino-P)1. UDP-N-acetyl-D-galactosamine + G13046 <=> UDP + G13350 (R13390). Catalysed by post-GPI attachment to proteins factor 4: PGAP4 (123849853).
(GalNAc)1 (GlcN)1 (Man)3 (EtN)2 (P)2 (protein)1 (Ino-P)1 => (Gal)1 (GalNAc)1 (GlcN)1 (Man)3 (EtN)2 (P)2 (protein)1 (Ino-P)1. UDP-D-galactose + G13350 <=> UDP + G13351 (R13391, EC 2.4.1.62). Catalysed by ganglioside galactosyltransferase: B3GALT4 (123837625).

## Other genes on the map
GPAA1 (123858644): GPI-anchor transamidase subunit GAA1 [K05289]
PIGK (123859477): GPI-anchor transamidase subunit K [K05290]
PIGS (123854315): GPI-anchor transamidase subunit S [K05291]
PIGT (123851828): GPI-anchor transamidase subunit T [K05292]
PIGU (123851701): GPI-anchor transamidase subunit U [K05293]

## Modules complete in this genome
GPI-anchor remodeling (M00983)
